# O-Antigen repeat unit biosynthesis - Subtercola sp. PAMC28395
KEGG pathway subt00542
Organism: Subtercola sp. PAMC28395 (Prokaryotes > Bacteria > Actinomycetota > Subtercola)
Derived from the reference map by orthology, which does not show that the pathway is active here.
Class: Metabolism > Glycan biosynthesis and metabolism

O-antigen is a repetitive glycan polymer synthesized as the most variable part in the lipopolysaccharide (LPS) biosynthesis (map00541). Structural diversity of O-antigen repeat units results from genetic diversity as summarized here for completely sequenced Escherichia coli genomes, many of which are for pathogenic strains.

Genes
- KPL76_12735: undecaprenyl/decaprenyl-phosphate alpha-N-acetylglucosaminyl 1-phosphate transferase [K02851; EC 2.7.8.33, 2.7.8.35]
